A KEGG organism pathway
Organism: Corynebacterium macginleyi (Prokaryotes > Bacteria > Actinomycetota > Corynebacterium)
Genes are placed on KEGG's reference pathway by orthology. The organism may not use every step.

## Reactions
1D-myo-Inositol 3-phosphate => myo-Inositol. 1D-myo-Inositol 3-phosphate + H2O <=> myo-Inositol + Orthophosphate (R01187, EC 3.1.3.25). Catalysed by myo-inositol-1(or 4)-monophosphatase: GWO64_004515, GWO64_005270.
Inositol 1-phosphate => myo-Inositol. Inositol 1-phosphate + H2O <=> myo-Inositol + Orthophosphate (R01185, EC 3.1.3.25). Catalysed by myo-inositol-1(or 4)-monophosphatase: GWO64_004515, GWO64_005270.
Glycerone phosphate => D-Glyceraldehyde 3-phosphate. D-Glyceraldehyde 3-phosphate <=> Glycerone phosphate (R01015, EC 5.3.1.1). Catalysed by triosephosphate isomerase (TIM): GWO64_005860.
1D-myo-Inositol 3-phosphate => 1-Phosphatidyl-1D-myo-inositol 3-phosphate. 1D-myo-Inositol 3-phosphate + CDP-diacylglycerol <=> 1-Phosphatidyl-1D-myo-inositol 3-phosphate + CMP (R13328, EC 2.7.8.-). Catalysed by phosphatidylinositol phosphate synthase: GWO64_005425.
myo-Inositol 4-phosphate => myo-Inositol. myo-Inositol 4-phosphate + H2O <=> myo-Inositol + Orthophosphate (R01186, EC 3.1.3.25). Catalysed by myo-inositol-1(or 4)-monophosphatase: GWO64_004515, GWO64_005270.

The pathway described above: Inositol phosphate metabolism - Corynebacterium macginleyi
KEGG pathway cmf00562
Class: Metabolism > Carbohydrate metabolism
